One subsystem of Gut microbiome atlas model msp_0210, a genome-scale metabolic model of unclassified Ruminococcus (metagenomic species pangenome msp_0210): 18 reactions.
The model file names no subsystems; reactions are grouped by the subsystem or pathway that their identifiers have in BiGG, VMH, KEGG or MetaCyc, so a group may be only a fragment of its pathway.

1. L-Serine hydro-lyase (adding indoleglycerol-phosphate), EC 4.2.1.20
   L-Serine + indol => H2O + L-Tryptophan  (cytosol)

2. L-Arogenate hydro-lyase (decarboxylating), EC 4.2.1.51, 4.2.1.91
   H+ + Pretyrosine => H2O + CO2 + L-Phenylalanine  (cytosol)

3. Phosphoenolpyruvate:D-erythrose-4-phosphate, EC 2.5.1.54, 4.1.2.15
   H2O + Phosphoenolpyruvate + D-Erythrose4-phosphate => Phosphate + H+ + DAHP  (cytosol)

4. 2-Dehydro-3-deoxy-D-arabino-heptonate 7-phosphate phosphate-lyase, EC 4.2.3.4, 4.6.1.3
   DAHP => Phosphate + H+ + 5-Dehydroquinate  (cytosol)

5. 3-Dehydroquinate hydro-lyase, EC 4.2.1.10
   5-Dehydroquinate => H2O + 3-Dehydroshikimate  (cytosol)

6. Shikimate:NADP+ 5-oxidoreductase, EC 1.1.1.25, 1.1.1.282
   NADP + Shikimate <=> NADPH + H+ + 3-Dehydroshikimate  (cytosol)

7. (1S,2R)-1-C-(indol-3-yl)glycerol 3-phosphate, EC 4.1.2.8, 4.2.1.20
   Glyceraldehyde3-phosphate + indol => Indoleglycerol phosphate  (cytosol)

8. ATP:shikimate 3-phosphotransferase, EC 2.7.1.71
   ATP + Shikimate => ADP + 3-phosphoshikimate  (cytosol)

9. Phosphoenolpyruvate:3-phosphoshikimate, EC 2.5.1.19
   Phosphoenolpyruvate + 3-phosphoshikimate <=> Phosphate + H+ + 5-O--1-Carboxyvinyl-3-phosphoshikimate  (cytosol)

10. 5-O-(1-Carboxyvinyl)-3-phosphoshikimate phosphate-lyase, EC 4.2.3.5
   5-O--1-Carboxyvinyl-3-phosphoshikimate => Phosphate + H+ + Chorismate  (cytosol)

11. Chorismate pyruvate-lyase (amino-accepting), EC 4.1.3.27
   NH3 + Chorismate => H2O + Pyruvate + H+ + Anthranilate  (cytosol)

12. N-(5-Phospho-D-ribosyl)anthranilate:pyrophosphate, EC 2.4.2.18
   Anthranilate + PRPP => PPi + N-5-phosphoribosyl-anthranilate  (cytosol)

13. N-(5-Phospho-beta-D-ribosyl)anthranilate ketol-isomerase, EC 5.3.1.24
   N-5-phosphoribosyl-anthranilate <=> 1-(2-carboxyphenylamino)-1-deoxyribulose 5-phosphate  (cytosol)

14. 1-(2-Carboxyphenylamino)-1-deoxy-D-ribulose-5-phosphate, EC 4.1.1.48
   H+ + 1-(2-carboxyphenylamino)-1-deoxyribulose 5-phosphate => H2O + CO2 + Indoleglycerol phosphate  (cytosol)

15. Chorismate pyruvate-lyase (amino-accepting), EC 4.1.3.27
   L-Glutamine + Chorismate => Pyruvate + L-Glutamate + H+ + Anthranilate  (cytosol)

16. Chorismate pyruvatemutase, EC 5.4.99.5
   Chorismate => Prephenate  (cytosol)

17. Prephenate hydro-lyase (decarboxylating), EC 4.2.1.51, 4.2.1.91
   H+ + Prephenate => H2O + CO2 + Phenylpyruvate  (cytosol)

18. Prephenate:NAD+ oxidoreductase(decarboxylating), EC 1.3.1.12, 1.3.1.43, 1.3.1.52
   NAD + Prephenate => NADH + CO2 + p-hydroxyphenylpyruvate  (cytosol)

Subsystem: Phenylalanine, tyrosine and tryptophan biosynthesis